PROC: predicted functional interactions
Reactome functional interaction network. Organism: Homo sapiens.

PROC has a predicted functional interaction (classifier score) with KLK1 (0.92).